A KEGG organism pathway
Organism: Weissella confusa (Prokaryotes > Bacteria > Bacilli > Weissella)
Derived from the reference map by orthology, which does not show that the pathway is active here.

[Genes]
- C6P13_07270: D-alanyl-D-alanine dipeptidase [K08641; EC 3.4.13.22]
- C6P13_02640: D-alanine--D-alanine ligase [K01921; EC 6.3.2.4]
- alr (C6P13_07325): alanine racemase [K01775; EC 5.1.1.1]
- C6P13_09310: alanine racemase [K01775; EC 5.1.1.1]
- C6P13_08955: UDP-N-acetylmuramoyl-tripeptide--D-alanyl-D-alanine ligase [K01929; EC 6.3.2.10]
- C6P13_03265: phospho-N-acetylmuramoyl-pentapeptide-transferase [K01000; EC 2.7.8.13]
- murG (C6P13_03275): undecaprenyldiphospho-muramoylpentapeptide beta-N-acetylglucosaminyltransferase [K02563; EC 2.4.1.227]
- C6P13_01245: D-alanyl-D-alanine carboxypeptidase family protein [K07260; EC 3.4.17.14]

Name of this pathway: Vancomycin resistance - Weissella confusa
KEGG pathway wcf01502
Class: Human Diseases > Drug resistance: antimicrobial
